Selenocysteinyl-tRNA(Sec) biosynthesis in Alkalihalophilus pseudofirmus OF4

Class: Aminoacyl-tRNA biosynthesis. Proteins placed by automatic annotation (unreviewed entries).

Sub-pathway: L-seryl-tRNA(Sec) from L-serine and tRNA(Sec)
Step 1 of 1: serine--tRNA ligase (EC 6.1.1.11). Genes: serS (BpOF4_08020, D3FQJ0)
  tRNA(Ser) + L-serine + ATP = L-seryl-tRNA(Ser) + AMP + diphosphate + H(+) [RHEA:12292]
  tRNA(Sec) + L-serine + ATP = L-seryl-tRNA(Sec) + AMP + diphosphate + H(+) [RHEA:42580]

Sub-pathway: selenocysteinyl-tRNA(Sec) from L-seryl-tRNA(Sec) (bacterial route)
Step 1 of 1: L-seryl-tRNA(Sec) selenium transferase (EC 2.9.1.1). Genes: selA (BpOF4_19305, D3FTR9)
  L-seryl-tRNA(Sec) + selenophosphate + H(+) = L-selenocysteinyl-tRNA(Sec) + phosphate [RHEA:22728]
